Organism: Brassica oleracea
Source: MapMan bin assignment (PLAZA 5.0)

Genes assigned to this bin (2):
- BolC3t16066H
- BolC9t53140H

MapMan bin: Cellular respiration > oxidative phosphorylation > NADH dehydrogenase complex > module N (electron input) > component NQO2
Identifier: 2.4.1.1.2
Parent bin: Cellular respiration > oxidative phosphorylation > NADH dehydrogenase complex > module N (electron input)
